Organism: Acer truncatum
Source: MapMan bin assignment (PLAZA 5.0)

Substrate-to-CDC48 bridging factor (2):
Atru.chr10.2284, Atru.chr6.3241

MapMan bin: Protein homeostasis > ubiquitin-proteasome system > membrane-associated protein degradation > inner nuclear membrane-associated protein degradation (INMAD)
Identifier: 19.2.4.5
Parent bin: Protein homeostasis > ubiquitin-proteasome system > membrane-associated protein degradation
Child terms with annotated genes: Protein homeostasis > ubiquitin-proteasome system > membrane-associated protein degradation > inner nuclear membrane-associated protein degradation (INMAD) > substrate-to-CDC48 bridging factor (PUX3/4/5) (2)
